Isopentenyl diphosphate biosynthesis via DXP pathway in Lysobacter spongiicola DSM 21749

Class: Isoprenoid biosynthesis. Proteins placed by automatic annotation (unreviewed entries).

Sub-pathway: isopentenyl diphosphate from 1-deoxy-D-xylulose 5-phosphate
Step 1 of 6: 1-deoxy-D-xylulose-5-phosphate reductoisomerase (EC 1.1.1.267). Genes: dxr (SAMN02745674_00661, A0A1T4MZR9)
  2-C-methyl-D-erythritol 4-phosphate + NADP(+) = 1-deoxy-D-xylulose 5-phosphate + NADPH + H(+) [RHEA:13717]
Step 2 of 6: 2-C-methyl-D-erythritol 4-phosphate cytidylyltransferase (EC 2.7.7.60). Genes: ispD (SAMN02745674_02690, A0A1T4SAD8)
  2-C-methyl-D-erythritol 4-phosphate + CTP + H(+) = 4-CDP-2-C-methyl-D-erythritol + diphosphate [RHEA:13429]
Step 4 of 6: 2-C-methyl-D-erythritol 2,4-cyclodiphosphate synthase (EC 4.6.1.12). Genes: ispF (SAMN02745674_02689, A0A1T4SAA4)
  4-CDP-2-C-methyl-D-erythritol 2-phosphate = 2-C-methyl-D-erythritol 2,4-cyclic diphosphate + CMP [RHEA:23864]
Step 5 of 6: (E)-4-hydroxy-3-methylbut-2-enyl-diphosphate synthase (flavodoxin) (EC 1.17.7.3). Genes: ispG (SAMN02745674_00898, A0A1T4NT84)
  (2E)-4-hydroxy-3-methylbut-2-enyl diphosphate + oxidized [flavodoxin] + H2O + 2 H(+) = 2-C-methyl-D-erythritol 2,4-cyclic diphosphate + reduced [flavodoxin] [RHEA:43604]
Step 6 of 6: 4-hydroxy-3-methylbut-2-enyl diphosphate reductase (EC 1.17.7.4). Genes: ispH (SAMN02745674_00591, A0A1T4MTI0)
  isopentenyl diphosphate + 2 oxidized [2Fe-2S]-[ferredoxin] + H2O = (2E)-4-hydroxy-3-methylbut-2-enyl diphosphate + 2 reduced [2Fe-2S]-[ferredoxin] + 2 H(+) [RHEA:24488]
  dimethylallyl diphosphate + 2 oxidized [2Fe-2S]-[ferredoxin] + H2O = (2E)-4-hydroxy-3-methylbut-2-enyl diphosphate + 2 reduced [2Fe-2S]-[ferredoxin] + 2 H(+) [RHEA:24825]
